Cell wall polysaccharide biosynthesis in Amycolatopsis rhizosphaerae

Class: Cell wall biogenesis. Proteins placed by automatic annotation (unreviewed entries).

Other members. Genes: FNH05_27170 (A0A558BA15)
